Organism: Quercus lobata
Source: MapMan bin assignment (PLAZA 5.0)

Genes assigned to this bin (1):
- LOC115960834 (lipid transporter)

MapMan bin: Protein modification > glycosylation > N-linked glycosylation > dolichol-phosphate-linked oligosaccharide precursor assembly > flippase (RFT1)
Identifier: 18.1.1.4.12
Parent bin: Protein modification > glycosylation > N-linked glycosylation > dolichol-phosphate-linked oligosaccharide precursor assembly
